Organism: Chondrus crispus
Source: MapMan bin assignment (Mercator4 X4, Ensembl Plants 39)

Genes assigned to this bin (1):
- CHC_T00006412001 (hypothetical protein)

MapMan bin: Nucleotide metabolism > pyrimidines > ribonucleotide anabolism > dihydroorotase
Identifier: 6.2.1.3
Parent bin: Nucleotide metabolism > pyrimidines > ribonucleotide anabolism
